Pathway: Thiamine metabolism - Saccharothrix syringae
KEGG pathway ssyi00730
Organism: Saccharothrix syringae (Prokaryotes > Bacteria > Actinomycetota > Saccharothrix)
Genes are placed on KEGG's reference pathway by orthology. The organism may not use every step.
Class: Metabolism > Metabolism of cofactors and vitamins

Thiamine biosynthesis, prokaryotes, AIR (+ DXP/glycine) => TMP/TPP (module M00895, partly present):
(1) Sulfur-carrier protein => Adenylyl-[sulfur-carrier protein]. Reaction R07459. No gene is listed for this step.
(2) Adenylyl-[sulfur-carrier protein] => Thiocarboxy-[sulfur-carrier protein]. Reaction R07461. No gene is listed for this step.
(3) New starting compound: Glycine => Iminoglycine. Glycine + Oxygen <=> Iminoglycine + Hydrogen peroxide (R07463, EC 1.4.3.19). Catalysed by glycine oxidase: thiO (EKG83_02160).
(4) 1-Deoxy-D-xylulose 5-phosphate + Iminoglycine + Thiocarboxy-[sulfur-carrier protein] => 2-[(2R,5Z)-2-Carboxy-4-methylthiazol-5(2H)-ylidene]ethyl phosphate. 1-Deoxy-D-xylulose 5-phosphate + Iminoglycine + Thiocarboxy-[sulfur-carrier protein] <=> 2-[(2R,5Z)-2-Carboxy-4-methylthiazol-5(2H)-ylidene]ethyl phosphate + Sulfur-carrier protein + 2 H2O (R10247, EC 2.8.1.10). Catalysed by thiazole synthase: EKG83_02170.
(5) 2-[(2R,5Z)-2-Carboxy-4-methylthiazol-5(2H)-ylidene]ethyl phosphate => 2-(2-Carboxy-4-methylthiazol-5-yl)ethyl phosphate. Reaction R09977. No gene is listed for this step.
(6) New starting compound: Aminoimidazole ribotide => 4-Amino-2-methyl-5-(phosphooxymethyl)pyrimidine. Aminoimidazole ribotide + S-Adenosyl-L-methionine <=> 4-Amino-2-methyl-5-(phosphooxymethyl)pyrimidine + 5'-Deoxyadenosine + L-Methionine + Formate + CO (R03472, EC 4.1.99.17). Catalysed by phosphomethylpyrimidine synthase: thiC (EKG83_02190).
(7) 4-Amino-2-methyl-5-(phosphooxymethyl)pyrimidine => 4-Amino-5-hydroxymethyl-2-methylpyrimidine diphosphate. ATP + 4-Amino-2-methyl-5-(phosphooxymethyl)pyrimidine <=> ADP + 4-Amino-5-hydroxymethyl-2-methylpyrimidine diphosphate (R04509, EC 2.7.4.7). Catalysed by hydroxymethylpyrimidine/phosphomethylpyrimidine kinase: thiD (EKG83_02185).
(8) 4-Amino-5-hydroxymethyl-2-methylpyrimidine diphosphate + 2-(2-Carboxy-4-methylthiazol-5-yl)ethyl phosphate => Thiamin monophosphate. 4-Amino-5-hydroxymethyl-2-methylpyrimidine diphosphate + 2-(2-Carboxy-4-methylthiazol-5-yl)ethyl phosphate <=> Thiamin monophosphate + Diphosphate + CO2 (R10712, EC 2.5.1.3). Catalysed by thiamine-phosphate pyrophosphorylase: EKG83_02155.
(9) Thiamin monophosphate => Thiamin diphosphate. ATP + Thiamin monophosphate <=> ADP + Thiamin diphosphate (R00617, EC 2.7.4.16). Catalysed by thiamine-monophosphate kinase: EKG83_40135.

Thiamine salvage pathway, HMP/HET => TMP (module M00899, partly present):
(1) 5-(2-Hydroxyethyl)-4-methylthiazole => 4-Methyl-5-(2-phosphooxyethyl)thiazole. Reaction R04448. No gene is listed for this step.
(2) New starting compound: 4-Amino-5-hydroxymethyl-2-methylpyrimidine => 4-Amino-2-methyl-5-(phosphooxymethyl)pyrimidine. ATP + 4-Amino-5-hydroxymethyl-2-methylpyrimidine <=> ADP + 4-Amino-2-methyl-5-(phosphooxymethyl)pyrimidine (R03471, EC 2.7.1.49). Catalysed by hydroxymethylpyrimidine/phosphomethylpyrimidine kinase: thiD.
(3) 4-Amino-2-methyl-5-(phosphooxymethyl)pyrimidine => 4-Amino-5-hydroxymethyl-2-methylpyrimidine diphosphate. Reaction R04509 (thiD), as in step 7 of module M00895.
(4) 4-Amino-5-hydroxymethyl-2-methylpyrimidine diphosphate + 4-Methyl-5-(2-phosphooxyethyl)thiazole => Thiamin monophosphate. 4-Amino-5-hydroxymethyl-2-methylpyrimidine diphosphate + 4-Methyl-5-(2-phosphooxyethyl)thiazole <=> Diphosphate + Thiamin monophosphate (R03223, EC 2.5.1.3). Catalysed by thiamine-phosphate pyrophosphorylase: EKG83_02155.

Further reactions:
Thiamin monophosphate => Thiamine. Thiamin monophosphate + H2O <=> Thiamine + Orthophosphate (R02135, EC 3.1.3.100). Catalysed by ribosome biogenesis GTPase / thiamine phosphate phosphatase: rsgA (EKG83_42245).
Thiamin diphosphate => Thiamin monophosphate. Thiamin diphosphate + H2O <=> Thiamin monophosphate + Orthophosphate (R00615, EC 3.6.1.-). Catalysed by ribosome biogenesis GTPase / thiamine phosphate phosphatase: rsgA.
Thiamin diphosphate => Thiamin triphosphate. Thiamin diphosphate + ADP <=> Thiamin triphosphate + AMP (R11319, EC 2.7.4.3). Catalysed by adenylate kinase: EKG83_43870.
D-Glyceraldehyde 3-phosphate + Pyruvate => 1-Deoxy-D-xylulose 5-phosphate. Pyruvate + D-Glyceraldehyde 3-phosphate <=> 1-Deoxy-D-xylulose 5-phosphate + CO2 (R05636, EC 2.2.1.7). Catalysed by 1-deoxy-D-xylulose-5-phosphate synthase: dxs (EKG83_08905), EKG83_14065, EKG83_19410, EKG83_20905, EKG83_36630.
[Enzyme]-cysteine + L-Cysteine => [Enzyme]-S-sulfanylcysteine. [Enzyme]-cysteine + L-Cysteine <=> [Enzyme]-S-sulfanylcysteine + L-Alanine (R07460, EC 2.8.1.7). Catalysed by cysteine desulfurase: EKG83_40495.

Compounds on the reference map, across all species:
NAD+; Pyridoxal phosphate; Pyruvate; Glycine; Thiamin diphosphate; L-Tyrosine; L-Cysteine; D-Glyceraldehyde 3-phosphate; Thiamine; Thiamin monophosphate; 4-Amino-5-hydroxymethyl-2-methylpyrimidine; Thiamine acetic acid; Thiamin triphosphate; Aminoimidazole ribotide; 5-(2-Hydroxyethyl)-4-methylthiazole; 4-Methyl-5-(2-phosphooxyethyl)thiazole; 4-Amino-2-methyl-5-(phosphooxymethyl)pyrimidine; 4-Amino-5-hydroxymethyl-2-methylpyrimidine diphosphate; Thiamine aldehyde; 1-Deoxy-D-xylulose 5-phosphate; Iminoglycine; Sulfur-carrier protein; [Enzyme]-cysteine; [Enzyme]-S-sulfanylcysteine; Adenylyl-[sulfur-carrier protein]; Thiocarboxy-[sulfur-carrier protein]; N-Formyl-4-amino-5-aminomethyl-2-methylpyrimidine; 2-[(2R,5Z)-2-Carboxy-4-methylthiazol-5(2H)-ylidene]ethyl phosphate; 2-(2-Carboxy-4-methylthiazol-5-yl)ethyl phosphate; 4-Amino-5-aminomethyl-2-methylpyrimidine; ADP-5-ethyl-4-methylthiazole-2-carboxylate

Related pathways:
Glycolysis / Gluconeogenesis; Purine metabolism; Glycine, serine and threonine metabolism; Cysteine and methionine metabolism; Phenylalanine, tyrosine and tryptophan biosynthesis; Vitamin B6 metabolism
